Overview of nanoparticle effects
Organism: Equus caballus. WikiPathways WP3287.
This pathway was inferred from Homo sapiens pathway WP3287.gpml (WP3287_r121705) with a 81.0% conversion rate.
Classified as: nanomaterial response pathway

This pathway is giving a summary of currently known nanoparticle effects on cells and organisms. Although there is currently no nanoparticle-specific effect known, there is a cascade of effects triggered if cells or organisms are exposed to nanoparticles: The most abundantly observed event is oxidative stress which causes DNA damage, protein and lipid oxidation, and cell death. The mere overload of nanoparticles in the vesicular system leads to cytoskeleton and cell adhesion problems and interfere with the cell's autophagic system. Some specific nanoparticles are reported to interfere with the cell membrane, others stimulate the blood coagulation system. The release of metal ions from specific nanoparticles challenges the metal disposal system of the cell.

Steps of the pathway (the order is not curated; it follows the arrows of the diagram):
1. Nanoparticle -- (ferritin, Metallothionein)
2. Nanoparticle binds Acute lung effects: hypercoagulation, hypofibrinolysis, etc.
3. Nanoparticle binds [Oxidative stress]
4. Nanoparticle binds [Prostaglandin pathway]
5. Nanoparticle binds [Cell adhesion]
6. Nanoparticle binds [Cytoskeleton]
7. Nanoparticle binds [Blood coagulation]
8. [Oxidative stress] binds DNA damage
9. [Oxidative stress] binds Mitochondrial potential
10. [Oxidative stress] binds CRP
11. [Oxidative stress] binds Cell death
12. DNA damage leads to [DNA damage response]
13. DNA damage binds Genotoxicity / Cancer
14. DNA damage binds [Apoptosis]
15. Mitochondrial potential binds [Apoptosis]
16. CRP binds Coronary heart disease, plaques, DIC
17. Cell death binds [Inflammation]
18. Cell death binds [Autophagic cell death]
19. Cell death binds [Necroptosis]
20. Cell death binds [Necrosis]
21. Cell death binds [Apoptosis]
22. [Inflammation] -- (PTGS2, Prostaglandin, PTGS1, NFRKB, BAX, IL6, CXCL8, BCL2, TNF)
23. [Inflammation] -- [TNF-a Signaling]
24. [Inflammation] binds Coronary heart disease, plaques, DIC
25. [Prostaglandin pathway] -- Prostaglandin
26. [Prostaglandin pathway] binds [Inflammation]
27. [Prostaglandin pathway] binds [Immune system up or down regulation]
28. Prostaglandin -- PTGS1
29. Prostaglandin -- PTGS2
30. [Immune system up or down regulation] -- [TNF-a Signaling]
31. [Cell adhesion] binds [Cytoskeleton]
32. [Cytoskeleton] -- Endocytosis Exocytosis Phagocytosis
33. [Blood coagulation] binds Coronary heart disease, plaques, DIC
34. [Il-6 signaling] -- IL6
35. IL6 -- CRP
36. Glutathione -- [Oxidative stress]
37. TNF -- [TNF-a Signaling]
38. Integrin leads to PIK3CD
39. Integrin -- [Cell adhesion]
40. Integrin -- [Cytoskeleton]
41. PIK3CD leads to AKT3
42. AKT3 -- Cell migration ([Angiogenesis], [Differentiation])
43. CCND3 -- [Cell cycle]
44. [Cell cycle] -- Cell migration ([Angiogenesis], [Differentiation])
45. (PTK2, CDH3, FN1, COL4A1, CCND3, LAMA3) -- [Cell adhesion]
46. HMOX1 -- [Blood coagulation]
47. Actin -- [Cytoskeleton]

Gene products (18): AKT3, CRP, PTGS2, PIK3CD, HMOX1, PTK2, PTGS1, CDH3, FN1, COL4A1, NFRKB, BAX, IL6, CXCL8, BCL2, TNF, CCND3, LAMA3

Small molecules: Glutathione (CHEBI:16856), Nanoparticle (ChEBI 50803), Prostaglandin (CHEBI:26333)

Linked pathways: Oxidative stress; Prostaglandin pathway; Angiogenesis; DNA damage response; TNF-a Signaling; Cytoskeleton; Il-6 signaling; Autophagic cell death; Cell cycle; Immune system up or down regulation; Necrosis; Cell adhesion; Blood coagulation; Inflammation; Necroptosis; Differentiation; Apoptosis
Diagram labels: Astrocytes; depletion in hepatocytes
Literature for components:
- [Oxidative stress]: PMID 16456071
- CRP: PMID 23858833, 23322373
- Glutathione: PMID 25739888
- [Cytoskeleton]: PMID 16697548, 20713077
- Integrin: PMID 23428231
- HMOX1: PMID 17607736
- [Autophagic cell death]: PMID 22720979
- [Immune system up or down regulation]: PMID 20016026, 24724793
- [Necrosis]: PMID 22720979
- [Cell adhesion]: PMID 16697548
- [Inflammation]: PMID 23865044, 20628458
- [Necroptosis]: PMID 22720979
- [Apoptosis]: PMID 22720979
- CCND3: PMID 23428231
References:
- Azim SA et al. (2015) Amelioration of titanium dioxide nanoparticles-induced liver injury in mice: possible role of some antioxidants. Exp Toxicol Pathol. PMID 25739888
- Triboulet S et al. (2013) Molecular responses of mouse macrophages to copper and copper oxide nanoparticles inferred from proteomic analyses. Mol Cell Proteomics. PMID 23882024
- Johnson-Lyles DN et al. (2010) Fullerenol cytotoxicity in kidney cells is associated with cytoskeleton disruption, autophagic vacuole accumulation, and mitochondrial dysfunction. Toxicol Appl Pharmacol. PMID 20713077
- Du Z et al. (2013) Cardiovascular toxicity of different sizes amorphous silica nanoparticles in rats after intratracheal instillation. Cardiovasc Toxicol. PMID 23322373
- Nawrot TS et al. (2011) Public health importance of triggers of myocardial infarction: a comparative risk assessment. Lancet. PMID 21353301
- Zolnik BS et al. (2010) Nanoparticles and the immune system. Endocrinology. PMID 20016026
- Chen T et al. (2013) Cardiovascular effects of pulmonary exposure to titanium dioxide nanoparticles in ApoE knockout mice. J Nanosci Nanotechnol. PMID 23858833
- Hohnholt MC et al. (2013) Handling of iron oxide and silver nanoparticles by astrocytes. Neurochem Res. PMID 23224777
- Tian F et al. (2006) Cytotoxicity of single-wall carbon nanotubes on human fibroblasts. Toxicol In Vitro. PMID 16697548
- Andon FT et al. (2013) Programmed cell death: molecular mechanisms and implications for safety assessment of nanomaterials. Acc Chem Res. PMID 22720979
- Ma L et al. (2009) The Acute Liver Injury in Mice Caused by Nano-Anatase TiO2. Nanoscale Res Lett. PMID 20628458
- Rauch J et al. (2013) Big signals from small particles: regulation of cell signaling pathways by nanoparticles. Chem Rev. PMID 23428231
- Ilinskaya AN et al. (2014) Immunosuppressive and anti-inflammatory properties of engineered nanomaterials. Br J Pharmacol. PMID 24724793
- Nemmar A et al. (2013) Recent advances in particulate matter and nanoparticle toxicology: a review of the in vivo and in vitro studies. Biomed Res Int. PMID 23865044
- Greish K et al. (2012) Size and surface charge significantly influence the toxicity of silica and dendritic nanoparticles. Nanotoxicology. PMID 21793770
- Nel A et al. (2006) Toxic potential of materials at the nanolevel. Science. PMID 16456071
- Ma YH et al. (2011) Water-soluble germanium nanoparticles cause necrotic cell death and the damage can be attenuated by blocking the transduction of necrotic signaling pathway. Toxicol Lett. PMID 21979174
- Li JG et al. (2007) Comparative study of pathological lesions induced by multiwalled carbon nanotubes in lungs of mice by intratracheal instillation and inhalation. Environ Toxicol. PMID 17607736